A KEGG organism pathway
Organism: Ctenocephalides felis (cat flea) (Eukaryotes > Animals > Insects > other Insecta)
The steps and any description are KEGG's general ones. This genome's genes are matched to them by orthology.

## Reaction sequence 1
Step 1: beta-D-Glucose 6-phosphate => D-Glucono-1,5-lactone 6-phosphate. beta-D-Glucose 6-phosphate + NADP+ <=> D-Glucono-1,5-lactone 6-phosphate + NADPH + H+ (R02736, EC 1.1.1.363, 1.1.1.49). Catalysed by glucose-6-phosphate 1-dehydrogenase: Zw (113377941). Alternatively: beta-D-Glucose 6-phosphate + NAD+ <=> D-Glucono-1,5-lactone 6-phosphate + NADH + H+ (R10907, EC 1.1.1.363). Catalysed by glucose-6-phosphate 1-dehydrogenase: Zw.
Step 2: D-Glucono-1,5-lactone 6-phosphate => 6-Phospho-D-gluconate. D-Glucono-1,5-lactone 6-phosphate + H2O <=> 6-Phospho-D-gluconate (R02035, EC 3.1.1.31). Catalysed by 6-phosphogluconolactonase: 113363436, 113363448, 113374314.
Step 3: 6-Phospho-D-gluconate => D-Ribulose 5-phosphate. 6-Phospho-D-gluconate + NADP+ <=> D-Ribulose 5-phosphate + CO2 + NADPH + H+ (R01528, EC 1.1.1.44). Catalysed by 6-phosphogluconate dehydrogenase: Pgd (113366704). Alternatively: 6-Phospho-D-gluconate + NAD+ <=> D-Ribulose 5-phosphate + CO2 + NADH + H+ (R10221, EC 1.1.1.343). Catalysed by 6-phosphogluconate dehydrogenase: Pgd.
Step 4: D-Ribulose 5-phosphate <=> D-Xylulose 5-phosphate (R01529, EC 5.1.3.1). Catalysed by ribulose-phosphate 3-epimerase: 113389374, 113389375.
Step 5: From the product of step 3: D-Ribulose 5-phosphate <=> D-Ribose 5-phosphate. D-Ribose 5-phosphate <=> D-Ribulose 5-phosphate (R01056, EC 5.3.1.6). Catalysed by ribose 5-phosphate isomerase A: Rpi (113382836).
Step 6: D-Ribose 5-phosphate + D-Xylulose 5-phosphate <=> Sedoheptulose 7-phosphate + D-Glyceraldehyde 3-phosphate. Sedoheptulose 7-phosphate + D-Glyceraldehyde 3-phosphate <=> D-Ribose 5-phosphate + D-Xylulose 5-phosphate (R01641, EC 2.2.1.1). Catalysed by transketolase: 113384944.
Step 7: Sedoheptulose 7-phosphate + D-Glyceraldehyde 3-phosphate <=> D-Erythrose 4-phosphate + D-Fructose 6-phosphate (R08575, EC 2.2.1.2). Catalysed by transaldolase: Taldo (113376626).
Step 8: D-Erythrose 4-phosphate + D-Xylulose 5-phosphate <=> D-Fructose 6-phosphate + D-Glyceraldehyde 3-phosphate. D-Fructose 6-phosphate + D-Glyceraldehyde 3-phosphate <=> D-Erythrose 4-phosphate + D-Xylulose 5-phosphate (R01067, EC 2.2.1.1). Catalysed by transketolase: 113384944.
Step 9: D-Fructose 6-phosphate <=> alpha-D-Glucose 6-phosphate. alpha-D-Glucose 6-phosphate <=> D-Fructose 6-phosphate (R13199, EC 5.3.1.9). Catalysed by glucose-6-phosphate isomerase: Pgi (113370724), 113371198.
Step 10: alpha-D-Glucose 6-phosphate <=> beta-D-Glucose 6-phosphate (R02739, EC 5.3.1.9). Catalysed by glucose-6-phosphate isomerase: Pgi, 113371198.

## Further reactions
D-Fructose 6-phosphate => D-Fructose 1,6-bisphosphate. ATP + D-Fructose 6-phosphate <=> ADP + D-Fructose 1,6-bisphosphate (R00756, EC 2.7.1.11). Catalysed by 6-phosphofructokinase 1: Pfk (113376537).
D-Fructose 1,6-bisphosphate <=> D-Glyceraldehyde 3-phosphate. D-Fructose 1,6-bisphosphate <=> Glycerone phosphate + D-Glyceraldehyde 3-phosphate (R01068, EC 4.1.2.13). Catalysed by fructose-bisphosphate aldolase, class I: Ald1 (113382853).
D-Ribose 5-phosphate <=> 5-Phospho-alpha-D-ribose 1-diphosphate. ATP + D-Ribose 5-phosphate <=> AMP + 5-Phospho-alpha-D-ribose 1-diphosphate (R01049, EC 2.7.6.1). Catalysed by ribose-phosphate pyrophosphokinase: Prps (113376317).
D-Fructose 1,6-bisphosphate => D-Fructose 6-phosphate. D-Fructose 1,6-bisphosphate + H2O <=> D-Fructose 6-phosphate + Orthophosphate (R00762, EC 3.1.3.11). Catalysed by fructose-1,6-bisphosphatase I: 113364303, 113373995.
alpha-D-Glucose 6-phosphate <=> beta-D-Fructose 6-phosphate (R02740, EC 5.3.1.9). Catalysed by glucose-6-phosphate isomerase: Pgi, 113371198.
D-Glucose => D-Glucono-1,5-lactone. D-Glucose + Quinone <=> D-Glucono-1,5-lactone + Hydroquinone (R00305, EC 1.1.5.9). Catalysed by glucose 1-dehydrogenase (FAD, quinone): Gld (113377589).
D-Ribose <=> D-Ribose 5-phosphate. ATP + D-Ribose <=> ADP + D-Ribose 5-phosphate (R01051, EC 2.7.1.15). Catalysed by ribokinase: 113383524, 113383527, 113389049.
alpha-D-Ribose 1-phosphate <=> D-Ribose 5-phosphate (R01057, EC 5.4.2.2). Catalysed by phosphoglucomutase: Pgm1 (113370069), Pgm2a (113377429).
2-Deoxy-D-ribose 5-phosphate <=> D-Glyceraldehyde 3-phosphate. 2-Deoxy-D-ribose 5-phosphate <=> D-Glyceraldehyde 3-phosphate + Acetaldehyde (R01066, EC 4.1.2.4). Catalysed by deoxyribose-phosphate aldolase: Dera (113369822).
Deoxyribose <=> 2-Deoxy-D-ribose 5-phosphate. 2-Deoxy-D-ribose 5-phosphate + ADP <=> Deoxyribose + ATP (R02750, EC 2.7.1.15). Catalysed by ribokinase: 113383524, 113383527, 113389049.

The pathway described above: Pentose phosphate pathway - Ctenocephalides felis (cat flea)
KEGG pathway cfel00030
Class: Metabolism > Carbohydrate metabolism

## Modules complete in this genome
Pentose phosphate pathway (Pentose phosphate cycle) (M00004)
PRPP biosynthesis, ribose-5P => PRPP (M00005)
Pentose phosphate pathway, oxidative phase, glucose-6P => ribulose-5P (M00006)
Pentose phosphate pathway, non-oxidative phase, fructose-6P => ribose-5P (M00007)
